Organism: Catharus ustulatus. Proteins placed by automatic annotation (unreviewed entries).

Member: ribonucleoside-diphosphate reductase (EC 1.17.4.1). Genes: RRM1 (A0A8C3TVT6)
  a 2'-deoxyribonucleoside 5'-diphosphate + [thioredoxin]-disulfide + H2O = a ribonucleoside 5'-diphosphate + [thioredoxin]-dithiol [RHEA:23252]

Pathway: DNA replication (genetic information processing) in Catharus ustulatus.
